# Circadian rhythm - fly - Gambusia affinis (western mosquitofish)
KEGG pathway gaf04711
Organism: Gambusia affinis (western mosquitofish) (Eukaryotes > Animals > Fishes > other Teleostei)
The steps and any description are KEGG's general ones. This genome's genes are matched to them by orthology.
Class: Organismal Systems > Environmental adaptation

Circadian rhythm is an internal biological clock, which enables to sustain an approximately 24-hour rhythm in the absence of environmental cues. In the fruit fly Drosophila melanogaster, seven genes that contribute to the central clock function are known: period (per), timeless (tim), Clock (Clk), cycle (cyc), vrille (vri), double-time (dbt), and shaggy (sgg). The core of the circadian clock consists of molecular feedback loops where per and tim gene products (PER and TIM proteins) eventually turn off their own transcription. The CLK/CYC heterodimer activates transcription of per and tim genes, while the PER and TIM repressor proteins accumulate in the cytoplasm. After nuclear entry of PER and TIM, transcription is inhibited by direct binding of the PER/TIM heterodimer to the CLK/CYC heterodimer. This shutoff lasts until the PER and TIM proteins are degraded allowing a new round of transcription to occur.

Interactions and regulation (reference wiring, genes placed by orthology):
- csnk1e/122822171 [CSNK1E]/122829335 [CSNK1E] phosphorylates per2/122832693 [PER2].
- per2/122832693 [PER2] activates the complex of csnk1e/122822171 [CSNK1E]/122829335 [CSNK1E] + per2/122832693 [PER2].
- The complex of csnk1e/122822171 [CSNK1E]/122829335 [CSNK1E] + per2/122832693 [PER2] changes state to the complex of csnk1e/122822171 [CSNK1E]/122829335 [CSNK1E] + per2/122832693 [PER2].
- The complex of csnk1e/122822171 [CSNK1E]/122829335 [CSNK1E] + per2/122832693 [PER2] changes state to the complex of csnk1e/122822171 [CSNK1E]/122829335 [CSNK1E] + per2/122832693 [PER2].
- The complex of csnk1e/122822171 [CSNK1E]/122829335 [CSNK1E] + per2/122832693 [PER2] inhibits the complex of bmal1a/122826274 [ARNTL] + clockb/clocka.
- The complex of bmal1a/122826274 [ARNTL] + clockb/clocka induces expression of per2/122832693 [PER2] and hlfb group (hlfb, dbpb, dbpa, 122821664 [HLF]).
- hlfb group induces expression of clockb/clocka and bmal1a/122826274 [ARNTL].
- The complex of lsm12b + atxn2l/atxn2 indirectly activates per2/122832693 [PER2].

Genes:
- clockb (122829536): clock circadian regulator b isoform X1 [K02223; EC 2.3.1.48]
- clocka (122838025): circadian locomoter output cycles protein kaput isoform X1 [K02223; EC 2.3.1.48]
- 122826274: aryl hydrocarbon receptor nuclear translocator-like protein 2 isoform X1 [K02296]
- bmal1a (122834943): aryl hydrocarbon receptor nuclear translocator-like 1a [K02296]
- 122832693: period circadian protein homolog 2-like [K02633]
- per2 (122840946): period circadian protein homolog 2 isoform X1 [K02633]
- gsk3ba (122839429): glycogen synthase kinase-3 beta isoform X1 [K03083; EC 2.7.11.26]
- 122822171: casein kinase I [K08960; EC 2.7.11.1]
- csnk1e (122822823): casein kinase I [K08960; EC 2.7.11.1]
- 122829335: casein kinase I-like [K08960; EC 2.7.11.1]
- 122821664: hepatic leukemia factor-like [K09057]
- hlfb (122823031): HLF transcription factor, PAR bZIP family member b isoform X1 [K09057]
- dbpb (122830530): D site albumin promoter binding protein b [K09057]
- dbpa (122843461): D site albumin promoter binding protein a [K09057]
- atxn2l (122823529): ataxin-2 [K23625]
- atxn2 (122827532): ataxin-2 [K23625]
- lsm12b (122823108): protein LSM12 [K23643]
